One subsystem of Gut microbiome atlas model msp_1357, a genome-scale metabolic model of unclassified Clostridiales (metagenomic species pangenome msp_1357): 27 reactions.
The model file names no subsystems; reactions are grouped by the subsystem or pathway that their identifiers have in BiGG, VMH, KEGG or MetaCyc, so a group may be only a fragment of its pathway.

- H2O + O-Succinyl-L-homoserine -> NH3 + Succinate + H+ + 2-Oxobutyrate in the cytosol. O-Succinyl-L-homoserine succinate-lyase (adding cysteine) (EC 2.5.1.48, 4.2.99.9), no gene assigned.
- H2O + L-Methionine <-> NH3 + 2-Oxobutyrate + MTTL in the cytosol. L-Methionine methanethiol-lyase (deaminating) (EC 4.4.1.11), no gene assigned.
- H2O + L-Cystine <-> NH3 + Pyruvate + Thiocysteine in the cytosol. L-Cystine Lysteine-lyase (deaminating) (EC 4.4.1.1, 4.4.1.8), no gene assigned.
- H2O + L-Cysteate -> NH3 + Pyruvate + Sulfite in the cytosol. L-cysteate bisulfite-lyase (deaminating) (EC 4.4.1.25), no gene assigned.
- H2O + ATP + L-Methionine <-> Phosphate + PPi + S-Adenosyl-L-methionine in the cytosol. ATP:L-methione S-adenosyltransferase (EC 2.5.1.6), no gene assigned.
- S-Adenosyl-L-methionine + H+ -> CO2 + S-Adenosylmethioninamine in the cytosol. S-Adenosyl-L-methionine carboxy-lyase (EC 4.1.1.50), no gene assigned.
- Putrescine + S-Adenosylmethioninamine -> H+ + 5-Methylthioadenosine + Spermidine in the cytosol. S-Adenosylmethioninamine:putrescine 3-aminopropyltransferase (EC 2.5.1.16), no gene assigned.
- Phosphate + H+ + 5-Methylthioadenosine <-> Adenine + methylthioribose-1-phosphate in the cytosol. 5'-Methylthioadenosine:orthophosphate (EC 2.4.2.28), no gene assigned.
- H2O + S-Adenosyl-homocysteine <-> Adenine + S-Ribosylhomocysteine in the cytosol. S-Adenosyl-L-homocysteine homocysteinylribohydrolase (EC 3.2.2.9), no gene assigned.
- methylthioribose-1-phosphate <-> methylthioribulose-1-phosphate in the cytosol. 5-Methylthio-5-deoxy-D-ribose-1-phosphate ketol-isomerase (EC 5.3.1.23), no gene assigned.
- methylthioribulose-1-phosphate -> H2O + 2,3-diketo5-methylthio-1-phosphopentane in the cytosol. S-Methyl-5-thio-D-ribulose-1-phosphate hydro-lyase (EC 4.2.1.109), no gene assigned.
- 2,3-diketo5-methylthio-1-phosphopentane <-> H+ + 2-Hydroxy-3-keto-5-methylthiopentenyl-1-phosphate in the cytosol. 2,3-diketo-5-methylthiopentyl-1-phosphate enolase (EC 3.1.3.77), no gene assigned.
- H2O + 2-Hydroxy-3-keto-5-methylthiopentenyl-1-phosphate -> Phosphate + H+ + 1,2-dihydroxy-3-keto-5-methylthiopentene in the cytosol. 2-hydroxy-3-keto-5-methylthiopentenyl-1-phosphate phophatase (EC 3.1.3.77), no gene assigned.
- O2 + 1,2-dihydroxy-3-keto-5-methylthiopentene -> Formate + H+ + 4-methylthio 2-oxobutyrate in the cytosol. 1,2-dihydroxy-5-(methylthio)pent-1-en-3-one:oxygen oxidoreductase (EC 1.13.11.54), no gene assigned.
- L-Glutamate + 4-methylthio 2-oxobutyrate <-> 2-Oxoglutarate + L-Methionine in the cytosol. 2-keto-4-methylthiobutyrate transamination (EC 2.6.1.5, 2.6.1.57), no gene assigned.
- 2-Oxoglutarate + L-Cysteine <-> L-Glutamate + Mercaptopyruvate in the cytosol. L-Cysteine:2-oxoglutarate aminotransferase (EC 2.6.1.3, 2.6.1.1), no gene assigned.
- 2-Oxoglutarate + L-Cysteate <-> L-Glutamate + 3-Sulfopyruvate in the cytosol. L-Cysteate:2-oxoglutarate aminotransferase (EC 2.6.1.1), no gene assigned.
- L-Glutamate + 3-Sulfinopyruvate -> 2-Oxoglutarate + 3-Sulfinoalanine in the cytosol. 3-Sulfino-L-alanine:2-oxoglutarate aminotransferase (EC 2.6.1.1), no gene assigned.
- NADH + H+ + Mercaptopyruvate -> NAD + 3-Mercaptolactate in the cytosol. 3-Mercaptolactate:NAD+ oxidoreductase (EC 1.1.1.27), no gene assigned.
- Spermidine + S-Adenosylmethioninamine -> H+ + 5-Methylthioadenosine + Spermine in the cytosol. S-Adenosylmethioninamine:putrescine 3-aminopropyltransferase (EC 2.5.1.16, 2.5.1.22), no gene assigned.
- S-Adenosyl-L-methionine + DNA cytosine -> S-Adenosyl-homocysteine + H+ + DNA 5-methylcytosine in the cytosol. S-Adenosyl-L-methionine:DNA (cytosine-5-)-methyltransferase (EC 2.1.1.37), no gene assigned.
- Adenosine + Homocysteine -> H2O + S-Adenosyl-homocysteine in the cytosol. S-Adenosyl-L-homocysteine hydrolase (EC 3.3.1.1), no gene assigned.
- H2O + L-Cysteine -> NH3 + Pyruvate + H2S in the cytosol. L-Cysteine L-homocysteine-lyase (deaminating) (EC 4.1.99.1, 4.4.1.1, 4.4.1.8), no gene assigned.
- H2S + O-Acetyl-L-serine -> Acetate + H+ + L-Cysteine in the cytosol. O3-Acetyl-L-serine acetate-lyase (adding hydrogen sulfide) (EC 2.5.1.47, 2.5.1.65, 4.2.99.8), no gene assigned.
- L-Cysteine + O-Acetyl-L-homoserine <-> Acetate + Cystathionine in the cytosol. O-Acetyl-L-homoserine succinate-lyase (adding cysteine) (EC 2.5.1.49, 4.2.99.9), no gene assigned.
- O2 + L-Cysteine -> H+ + 3-Sulfinoalanine in the cytosol. L-Cysteine:oxygen oxidoreductase (EC 1.13.11.20), no gene assigned.
- H2S + O-Succinyl-L-homoserine -> Succinate + H+ + Homocysteine in the cytosol. O-Succinyl-L-homoserine succinate-lyase (adding cysteine) (EC 2.5.1.48, 4.2.99.9, 2.5.1.-), no gene assigned.

Subsystem: Cysteine and methionine metabolism